Phospholipid metabolism in Micromonospora inyonensis

Class: Lipid metabolism. Proteins placed by automatic annotation (unreviewed entries).

Member: phosphate acyltransferase (EC 2.3.1.274). Genes: plsX (GA0074694_2997, A0A1C6RSZ1)
  a fatty acyl-[ACP] + phosphate = an acyl phosphate + holo-[ACP] [RHEA:42292]
Other members. Genes: GA0074694_4634 (A0A1C6SBI4), GA0074694_6105 (A0A1C6SQP3)
